# Glutathione metabolism - Corynebacterium qintianiae
KEGG pathway cqn00480
Organism: Corynebacterium qintianiae (Prokaryotes > Bacteria > Actinomycetota > Corynebacterium)
The steps and any description are KEGG's general ones. This genome's genes are matched to them by orthology.
Class: Metabolism > Metabolism of other amino acids

Reactions
* L-Glutamate => gamma-L-Glutamyl-L-cysteine. ATP + L-Glutamate + L-Cysteine <=> ADP + Orthophosphate + gamma-L-Glutamyl-L-cysteine (R00894, EC 6.3.2.2). Catalysed by glutamate---cysteine ligase / carboxylate-amine ligase: G7Y29_09380, G7Y29_08595.
* 5-Oxoproline => L-Glutamate. ATP + 5-Oxoproline + 2 H2O <=> ADP + Orthophosphate + L-Glutamate (R00251, EC 3.5.2.9). Catalysed by 5-oxoprolinase (ATP-hydrolysing) subunit A: G7Y29_03380.
* Cys-Gly => Glycine + L-Cysteine. Cys-Gly + H2O <=> L-Cysteine + Glycine (R00899, EC 3.4.11.1, 3.4.11.2). Catalysed by leucyl aminopeptidase: G7Y29_07465; aminopeptidase N: pepN (G7Y29_08420).
* R-S-Cysteinylglycine => S-Substituted L-cysteine + Glycine. R-S-Cysteinylglycine + H2O <=> S-Substituted L-cysteine + Glycine (R04951, EC 3.4.11.1, 3.4.11.2). Catalysed by leucyl aminopeptidase: G7Y29_07465; aminopeptidase N: pepN.
* NADP+ => NADPH. Isocitrate + NADP+ <=> 2-Oxoglutarate + CO2 + NADPH + H+ (R00267, EC 1.1.1.42). Catalysed by isocitrate dehydrogenase: G7Y29_02100.
* NADP+ => NADPH. 6-Phospho-D-gluconate + NADP+ <=> D-Ribulose 5-phosphate + CO2 + NADPH + H+ (R01528, EC 1.1.1.44). Catalysed by 6-phosphogluconate dehydrogenase: gndA (G7Y29_05290).
* NADP+ => NADPH. beta-D-Glucose 6-phosphate + NADP+ <=> D-Glucono-1,5-lactone 6-phosphate + NADPH + H+ (R02736, EC 1.1.1.363, 1.1.1.49). Catalysed by glucose-6-phosphate 1-dehydrogenase: G7Y29_05685.
